Protein translocation > peroxisome > importomer translocation system > cargo-receptor docking complex > component Pex14
Glycine max, MapMan bin assignment (MapMan store resource 533)

Identifier: 23.4.1.2.2
Parent bin: Protein translocation > peroxisome > importomer translocation system > cargo-receptor docking complex

Genes assigned to this bin (4):
- glyma.10g118500
- LOC100784152 (peroxisomal membrane protein PEX14)
- LOC100786361 (peroxisomal membrane protein PEX14)
- PEX14 (peroxisomal membrane protein PEX14)
